Propanoate degradation in Paraglaciecola arctica BSs20135

Class: Organic acid metabolism. Proteins placed by automatic annotation (unreviewed entries).

Member: aconitate hydratase (EC 4.2.1.3); 2-methylisocitrate dehydratase (EC 4.2.1.99). Genes: acnB (GARC_4218, K6ZCK3)
  citrate = D-threo-isocitrate [RHEA:10336]
  (2S,3R)-3-hydroxybutane-1,2,3-tricarboxylate = 2-methyl-cis-aconitate + H2O [RHEA:17941]
Member: methylisocitrate lyase (EC 4.1.3.30). Genes: prpB (GARC_1666, K6YPR7)
  (2S,3R)-3-hydroxybutane-1,2,3-tricarboxylate = pyruvate + succinate [RHEA:16809]
